# Glycerolipid metabolism - Plasmodium adleri
KEGG pathway plag00561
Organism: Plasmodium adleri (Eukaryotes > Protists > Alveolates > Apicomplexans)
The steps and any description are KEGG's general ones. This genome's genes are matched to them by orthology.
Class: Metabolism > Lipid metabolism

[Triacylglycerol biosynthesis (module M00089, partly present)]
(1) sn-Glycerol 3-phosphate => 1-Acyl-sn-glycerol 3-phosphate. sn-Glycerol 3-phosphate + Acyl-CoA <=> 1-Acyl-sn-glycerol 3-phosphate + CoA (R00851, EC 2.3.1.15). Catalysed by glycerol-3-phosphate O-acyltransferase: PADL01_1317100 (39743418); glycerol-3-phosphate O-acyltransferase / dihydroxyacetone phosphate acyltransferase: PADL01_1213000 (39742838).
(2) 1-Acyl-sn-glycerol 3-phosphate => Phosphatidate. Reaction R02241. No gene is listed for this step.
(3) Phosphatidate => 1,2-Diacyl-sn-glycerol. Phosphatidate + H2O <=> 1,2-Diacyl-sn-glycerol + Orthophosphate (R02239, EC 3.1.3.4). Catalysed by phosphatidate phosphatase LPIN: PADL01_0302000 (39739879).
(4) 1,2-Diacyl-sn-glycerol => Triacylglycerol. Triacylglycerol + CoA <=> 1,2-Diacyl-sn-glycerol + Acyl-CoA (R02251, EC 2.3.1.20). Catalysed by diacylglycerol O-acyltransferase 1: PADL01_0321200 (39740070).

[Further reactions]
- Glycerol => sn-Glycerol 3-phosphate. ATP + Glycerol <=> ADP + sn-Glycerol 3-phosphate (R00847, EC 2.7.1.30). Catalysed by glycerol kinase: PADL01_1350700 (39743753).
- 1,2-Diacyl-sn-glycerol => Phosphatidate. ATP + 1,2-Diacyl-sn-glycerol <=> ADP + Phosphatidate (R02240, EC 2.7.1.107). Catalysed by diacylglycerol kinase (ATP): PADL01_0929500 (39741825), PADL01_1471300 (39744649).
